A KEGG organism pathway
Organism: Jannaschia ovalis (Prokaryotes > Bacteria > Alphaproteobacteria > Jannaschia)
Derived from the reference map by orthology, which does not show that the pathway is active here.
Only part of this genome's gene assignments is listed here.

Genes:
  ligA (P8627_16130): DNA ligase (NAD+) [K01972; EC 6.5.1.2]
  polA (P8627_07605): DNA polymerase I [K02335; EC 2.7.7.7]
  recJ (P8627_01365): single-stranded-DNA-specific exonuclease [K07462; EC 3.1.-.-]
  nth (P8627_11020): endonuclease III [K10773; EC 3.2.2.-, 4.2.99.18]
  nth (P8627_11925): endonuclease III [K10773; EC 3.2.2.-, 4.2.99.18]

This pathway is Base excision repair - Jannaschia ovalis.
KEGG pathway jov03410
Class: Genetic Information Processing > Replication and repair

Base excision repair (BER) is the predominant DNA damage repair pathway for the processing of small base lesions, derived from oxidation and alkylation damages. BER is normally defined as DNA repair initiated by lesion-specific DNA glycosylases and completed by either of the two sub-pathways: short-patch BER where only one nucleotide is replaced and long-patch BER where 2-13 nucleotides are replaced. Each sub-pathway of BER relies on the formation of protein complexes that assemble at the site of the DNA lesion and facilitate repair in a coordinated fashion. This process of complex formation appears to provide an increase in specificity and efficiency to the BER pathway, thereby facilitating the maintenance of genome integrity by preventing the accumulation of highly toxic repair intermediates.
